EMBL GEMs Halomonas halocynthiae DSM 14573: PHAs Metabolism
Organism: Halomonas halocynthiae DSM 14573
24 reactions and 2 genes.
The model file names no subsystems; reactions are grouped by the subsystem or pathway that their identifiers have in BiGG, VMH, KEGG or MetaCyc, so a group may be only a fragment of its pathway.

- (R)-3-Hydroxydecanoyl-[acyl-carrier protein] + CoA <=> Acyl carrier protein + (R)-Hydroxydecanoyl-CoA in the cytosol. 3 Hydroxyacyl ACPCoA Transacylase, no gene assigned.
- (R)-3-Hydroxydodecanoyl-[acyl-carrier protein] + CoA <=> Acyl carrier protein + (R)-3-Hydroxydodecanoyl-CoA in the cytosol. 3 Hydroxyacyl ACPCoA Transacylase, no gene assigned.
- (R)-3-Hydroxytetradecanoyl-[acyl-carrier protein] + CoA <=> Acyl carrier protein + (R)-3-hydroxytetradecanoyl-coa in the cytosol. 3 Hydroxyacyl ACPCoA Transacylase, no gene assigned.
- (R)-3-Hydroxyhexanoyl-[acyl-carrier protein] + CoA <=> Acyl carrier protein + (R)-Hydroxyhexanoyl-CoA in the cytosol. 3 Hydroxyacyl ACPCoA Transacylase, no gene assigned.
- (R)-3-Hydroxyoctanoyl-[acyl-carrier protein] + CoA <=> Acyl carrier protein + (R)-Hydroxyoctanoyl-CoA in the cytosol. 3 Hydroxyacyl ACPCoA Transacylase, no gene assigned.
- (R)-Hydroxyoctanoyl-CoA + Medium-chain length Polyhydroxyalkanoate growing. => CoA + C8:0-Medium-chain length Polyhydroxyalkanoate. in the cytosol. PHAPC80, encoded by WP_027966283.1.
- CoA + C8:0-Medium-chain length Polyhydroxyalkanoate. => (R)-Hydroxyoctanoyl-CoA + Medium-chain length Polyhydroxyalkanoate growing. in the cytosol. DPHAPC80, no gene assigned.
- 3-Oxooctanoyl-CoA + H+ + NADPH <=> NADP+ + (R)-Hydroxyoctanoyl-CoA in the cytosol. 3R  3 Hydroxyacyl CoANADP oxidoreductase (EC 1.1.1.36), encoded by WP_027966561.1.
- (R)-Hydroxydecanoyl-CoA + Medium-chain length Polyhydroxyalkanoate growing. => CoA + C10:0-Medium-chain length Polyhydroxyalkanoate. in the cytosol. PHAPC100, encoded by WP_027966283.1.
- CoA + C10:0-Medium-chain length Polyhydroxyalkanoate. => (R)-Hydroxydecanoyl-CoA + Medium-chain length Polyhydroxyalkanoate growing. in the cytosol. DPHAPC100, no gene assigned.
- 3-Oxodecanoyl-CoA + H+ + NADPH <=> NADP+ + (R)-Hydroxydecanoyl-CoA in the cytosol. 3R  3 Hydroxyacyl CoANADP oxidoreductase (EC 1.1.1.36), encoded by WP_027966561.1.
- (R)-3-Hydroxydodecanoyl-CoA + Medium-chain length Polyhydroxyalkanoate growing. => CoA + C12:0-Medium-chain length Polyhydroxyalkanoate. in the cytosol. PHAPC120, encoded by WP_027966283.1.
- CoA + C12:0-Medium-chain length Polyhydroxyalkanoate. => (R)-3-Hydroxydodecanoyl-CoA + Medium-chain length Polyhydroxyalkanoate growing. in the cytosol. DPHAPC120, no gene assigned.
- 3-Oxododecanoyl-CoA + H+ + NADPH <=> NADP+ + (R)-3-Hydroxydodecanoyl-CoA in the cytosol. R  Hydroxyacyl CoANADP oxidoreductase, encoded by WP_027966561.1.
- (R)-Hydroxydodecanoyl-5-en-CoA + Medium-chain length Polyhydroxyalkanoate growing. => CoA + C12:1-Medium-chain length Polyhydroxyalkanoate. in the cytosol. PHAPC121, encoded by WP_027966283.1.
- CoA + C12:1-Medium-chain length Polyhydroxyalkanoate. => (R)-Hydroxydodecanoyl-5-en-CoA + Medium-chain length Polyhydroxyalkanoate growing. in the cytosol. DPHAPC121, no gene assigned.
- (R)-3-hydroxytetradecanoyl-coa + Medium-chain length Polyhydroxyalkanoate growing. => CoA + C14:0-Medium-chain length Polyhydroxyalkanoate. in the cytosol. PHAPC140, encoded by WP_027966283.1.
- CoA + C14:0-Medium-chain length Polyhydroxyalkanoate. => (R)-3-hydroxytetradecanoyl-coa + Medium-chain length Polyhydroxyalkanoate growing. in the cytosol. DPHAPC140, no gene assigned.
- 3-Oxotetradecanoyl-CoA + H+ + NADPH <=> NADP+ + (R)-3-hydroxytetradecanoyl-coa in the cytosol. 3R  3 Hydroxyacyl CoANADP oxidoreductase (EC 1.1.1.36), encoded by WP_027966561.1.
- (R)-3-hydroxy-cis-myristol-7-eoyl-CoA + Medium-chain length Polyhydroxyalkanoate growing. => CoA + C14:1-Medium-chain length Polyhydroxyalkanoate. in the cytosol. PHAPC141, encoded by WP_027966283.1.
- CoA + C14:1-Medium-chain length Polyhydroxyalkanoate. => (R)-3-hydroxy-cis-myristol-7-eoyl-CoA + Medium-chain length Polyhydroxyalkanoate growing. in the cytosol. DPHAPC141, no gene assigned.
- (R)-Hydroxyhexanoyl-CoA + Medium-chain length Polyhydroxyalkanoate growing. => CoA + C6:0-Medium-chain length Polyhydroxyalkanoate in the cytosol. PHAPC60, encoded by WP_027966283.1.
- CoA + C6:0-Medium-chain length Polyhydroxyalkanoate => (R)-Hydroxyhexanoyl-CoA + Medium-chain length Polyhydroxyalkanoate growing. in the cytosol. DPHAPC60, no gene assigned.
- 3-Oxohexanoyl-CoA + H+ + NADPH <=> NADP+ + (R)-Hydroxyhexanoyl-CoA in the cytosol. 3R  3 Hydroxyacyl CoANADP oxidoreductase (EC 1.1.1.36), encoded by WP_027966561.1.

Genes: WP_027966283.1, WP_027966561.1